3-deoxy-D-manno-octulosonate biosynthesis in Brucella grignonensis

Class: Carbohydrate biosynthesis. Proteins placed by automatic annotation (unreviewed entries).

Sub-pathway: 3-deoxy-D-manno-octulosonate from D-ribulose 5-phosphate
Step 2 of 3: 3-deoxy-8-phosphooctulonate synthase (EC 2.5.1.55). Genes: kdsA (CEV33_0163, A0A256FNX3)
  D-arabinose 5-phosphate + phosphoenolpyruvate + H2O = 3-deoxy-alpha-D-manno-2-octulosonate-8-phosphate + phosphate [RHEA:14053]
